Rheumatoid arthritis - Hylobates moloch (silvery gibbon)
KEGG pathway hmh05323
Organism: Hylobates moloch (silvery gibbon) (Eukaryotes > Animals > Mammals > Primates)
Genes are placed on KEGG's reference pathway by orthology. The organism may not use every step.
Class: Human Diseases > Immune disease

[Interactions and regulation (reference wiring, genes placed by orthology)]
CD80/CD86 activates CD28 and CTLA4.
VEGFA activates FLT1.
ANGPT1 binds TEK.
ITGAL/ITGB2 binds ICAM1.
TLR2/TLR4 indirectly activates JUN/FOS.
TNFSF11 activates TNFRSF11A.

[Genes]
CTSL (116475211): procathepsin L [K01365; EC 3.4.22.15]
CTSK (116469475): cathepsin K isoform X1 [K01371; EC 3.4.22.38]
MMP1 (116476864): interstitial collagenase isoform X1 [K01388; EC 3.4.24.7]
116464292: stromelysin-1 [K01394; EC 3.4.24.17]
116464293: stromelysin-1 [K01394; EC 3.4.24.17]
ATP6V1H (116813296): V-type proton ATPase subunit H isoform X1 [K02144]
ATP6V1A (116466938): V-type proton ATPase catalytic subunit A [K02145; EC 7.1.2.2]
ATP6V0D1 (116471389): V-type proton ATPase subunit d 1 [K02146]
ATP6V0D2 (116812669): V-type proton ATPase subunit d 2 [K02146]
ATP6V1B2 (116461625): V-type proton ATPase subunit B, brain isoform [K02147]
ATP6V1B1 (116483115): V-type proton ATPase subunit B, kidney isoform [K02147]
ATP6V1C2 (116480231): V-type proton ATPase subunit C 2 isoform X2 [K02148]
ATP6V1C1 (116813494): V-type proton ATPase subunit C 1 [K02148]
ATP6V1D (116485159): V-type proton ATPase subunit D [K02149]
ATP6V1E1 (116459451): V-type proton ATPase subunit E 1 isoform X1 [K02150]
ATP6V1E2 (116484010): V-type proton ATPase subunit E 2 [K02150]
116461898: V-type H+-transporting ATPase subunit F [K02151]
ATP6V1F (116814333): V-type proton ATPase subunit F [K02151]
ATP6V1G3 (116457607): V-type proton ATPase subunit G 3 isoform X1 [K02152]
ATP6V1G2 (116460114): V-type proton ATPase subunit G 2 isoform X1 [K02152]
ATP6V1G1 (116475582): V-type proton ATPase subunit G 1 [K02152]
116478647: V-type H+-transporting ATPase subunit G [K02152]
ATP6V0E1 (116471860): V-type proton ATPase subunit e 1 [K02153]
116472431: V-type H+-transporting ATPase subunit e [K02153]
116473889: V-type H+-transporting ATPase subunit e [K02153]
116814509: V-type H+-transporting ATPase subunit e [K02153]
TCIRG1 (116469099): V-type proton ATPase 116 kDa subunit a 3 [K02154]
ATP6V0A1 (116474867): V-type proton ATPase 116 kDa subunit a 1 isoform X1 [K02154]
ATP6V0A2 (116477722): V-type proton ATPase 116 kDa subunit a 2 isoform X1 [K02154]
ATP6V0A4 (116812153): V-type proton ATPase 116 kDa subunit a 4 [K02154]
116459797: V-type H+-transporting ATPase 16kDa proteolipid subunit [K02155]
ATP6V0C (116462335): V-type proton ATPase 16 kDa proteolipid subunit c [K02155]
TNF (116460115): tumor necrosis factor isoform X2 [K03156]
LTB (116460116): lymphotoxin-beta isoform X1 [K03157]
ATP6V0B (116473060): V-type proton ATPase 21 kDa proteolipid subunit c'' [K03661]
ATP6AP1 (116464797): V-type H+-transporting ATPase S1 subunit [K03662]
FOS (116456218): protein c-Fos [K04379]
IL1A (116483240): interleukin-1 alpha [K04383]
JUN (116457363): transcription factor Jun [K04448]
IL1B (116483283): interleukin-1 beta [K04519]
IFNG (116479646): interferon gamma [K04687]
FLT1 (116467120): vascular endothelial growth factor receptor 1 isoform X1 [K05096; EC 2.7.10.1]
TEK (116458259): angiopoietin-1 receptor isoform X1 [K05121; EC 2.7.10.1]
TNFRSF11A (116468497): tumor necrosis factor receptor superfamily member 11A [K05147]
PTH (116477306): parathyroid hormone [K05261]
IL6 (116813186): interleukin-6 isoform X1 [K05405]
116474111: C-C motif chemokine 3-like 1 [K05408]
CCL3L3 (116474525): C-C motif chemokine 3-like 1 [K05408]
CD80 (116466907): T-lymphocyte activation antigen CD80 isoform X1 [K05412]
CD86 (116466874): T-lymphocyte activation antigen CD86 isoform X1 [K05413]
IL11 (116479219): interleukin-11 isoform X1 [K05417]
IL23A (116480912): interleukin-23 subunit alpha [K05426]
CSF2 (116470324): granulocyte-macrophage colony-stimulating factor [K05427]
IL15 (116480086): interleukin-15 isoform X2 [K05433]
VEGFA (116459737): vascular endothelial growth factor A, long form isoform X1 [K05448]
CSF1 (116469641): macrophage colony-stimulating factor 1 [K05453]
ANGPT1 (116813515): angiopoietin-1 isoform X1 [K05465]
TNFSF11 (116467215): tumor necrosis factor ligand superfamily member 11 isoform X1 [K05473]
TNFSF13 (116459038): tumor necrosis factor ligand superfamily member 13 isoform X2 [K05475]
TNFSF13B (116467556): tumor necrosis factor ligand superfamily member 13B [K05476]
IL18 (116476942): interleukin-18 [K05482]
IL17A (116459965): interleukin-17A [K05489]
116466971: C-X-C motif chemokine 1/2/3 [K05505]
116475080: C-X-C motif chemokine 1/2/3 [K05505]
CXCL1 (116475085): growth-regulated alpha protein [K05505]
CXCL5 (116466982): C-X-C motif chemokine 5 [K05506]
CXCL6 (116475091): C-X-C motif chemokine 6 [K05506]
ITGAL (116470180): integrin alpha-L [K05718]
ITGB2 (116482555): integrin beta-2 isoform X1 [K06464]
CD28 (116810408): T-cell-specific surface glycoprotein CD28 isoform X1 [K06470]
ICAM1 (116478438): intercellular adhesion molecule 1 [K06490]
CTLA4 (116809485): cytotoxic T-lymphocyte-associated protein 4 [K06538]
116460144: HLA class II histocompatibility antigen, DO alpha chain [K06752]
116460248: HLA class II histocompatibility antigen, DP alpha 1 chain [K06752]
116460249: HLA class II histocompatibility antigen, DP beta 1 chain [K06752]
116460315: HLA class II histocompatibility antigen, DQ beta 1 chain isoform X2 [K06752]
116460316: HLA class II histocompatibility antigen, DRB1 beta chain [K06752]
116460317: HLA class II histocompatibility antigen, DQ alpha 2 chain-like [K06752]
116460318: HLA class II histocompatibility antigen, DQ alpha 1 chain-like [K06752]
116460319: HLA class II histocompatibility antigen, DR alpha chain [K06752]
116460327: HLA class II histocompatibility antigen, DQ alpha 2 chain [K06752]
116460328: HLA class II histocompatibility antigen, DQ beta 2 chain isoform X1 [K06752]
116460329: HLA class II histocompatibility antigen, DM beta chain [K06752]
116460331: HLA class II histocompatibility antigen, DM alpha chain [K06752]
116460420: HLA class II histocompatibility antigen, DO beta chain isoform X1 [K06752]
CXCL8 (116467002): interleukin-8 [K10030]
CXCL12 (116461227): stromal cell-derived factor 1 isoform X2 [K10031]
TLR2 (116465400): toll-like receptor 2 [K10159]
TLR4 (116475593): toll-like receptor 4 isoform X1 [K10160]
CCL5 (116474527): C-C motif chemokine 5 [K12499]
TGFB1 (116480647): transforming growth factor beta-1 proprotein [K13375]
TGFB2 (116457529): transforming growth factor beta-2 proprotein isoform X1 [K13376]
TGFB3 (116456166): transforming growth factor beta-3 proprotein [K13377]
ACP5 (116478493): tartrate-resistant acid phosphatase type 5 [K14379; EC 3.1.3.2]
116474482: C-C motif chemokine 2 isoform X1 [K14624]
CCL20 (116809443): C-C motif chemokine 20 isoform X1 [K14625]
